A KEGG organism pathway
Organism: Osmia bicornis bicornis (red mason bee) (Eukaryotes > Animals > Insects > Hymenoptera)
Genes are placed on KEGG's reference pathway by orthology. The organism may not use every step.

Interactions and regulation (reference wiring, genes placed by orthology)
* The complex of Abi + HSPC300 + Hem + Sra-1 activates Arpc5 group (Arpc5, Arpc3A, Arpc1, Arp3, Arp2, Arpc2).
* Arpc5 group activates Arp1 group (Arp1, 114874110 [ACTB_G1], 114874111 [ACTB_G1], 114874112 [ACTB_G1], 114880789 [ACTB_G1]).
* wg group (wg, Wnt10, 114872355 [WNT4], 114876139 [WNT5], 114871802 [WNT6], 114882874 [WNT7], 114880648 [WNT11]) activates the complex of arr + fz2/fz.
* The complex of arr + fz2/fz activates dsh.
* dsh inhibits the complex of 114872947 [GSK3B] + Axn + 114875758 [APC].
* 114872005 [CDH23] dissociates from p120ctn and 114879299 [CTNNB1].
* p120ctn activates Vav.
* p120ctn inhibits Rho1.
* Vav activates 114878743 [CDC42]/114879471 [CDC42] and Rac1/Mtl/114880697 [RAC1].
* Rho1 activates 114873649 [ROCK1].
* 114873649 [ROCK1] indirectly activates IKKbeta.
* IKKbeta activates cact by phosphorylation.
* cact dissociates from Rel/114882989 [NFKB1].
* 114879299 [CTNNB1] indirectly activates 114879299 [CTNNB1].
* 114879299 [CTNNB1] dissociates from alpha-Cat.
* 114879299 [CTNNB1] activates the complex of 114877554 [TCF7L2] + 114876133 [EP300].
* alpha-Cat inhibits IKKbeta.
* 114872947 [GSK3B] inhibits 114879299 [CTNNB1] by phosphorylation.
* Axn activates the complex of 114872947 [GSK3B] + 114875758 [APC] + 114873042 [CSNK1A].
* 114872005 [CDH23] binds 114879299 [CTNNB1] and p120ctn.
* 114872005 [CDH23] activates Egfr and Cad96Ca.
* p120ctn activates RhoGAPp190.
* RhoGAPp190 inhibits Rho1.
* 114879299 [CTNNB1] binds alpha-Cat.
* alpha-Cat binds jub, Arp1 group and cno group (cno, pyd, Vinc, Actn).
* alpha-Cat activates the complex of kibra + Mer.
* jub indirectly activates the complex of scalloped + yki/114871578 [YAP1].
* jub inhibits the complex of wts + mats.
* The complex of wts + mats inhibits the complex of scalloped + yki/114871578 [YAP1] by phosphorylation.
* cno group binds Arp1 group.
* kibra activates the complex of wts + mats.
* Mer activates the complex of 114882862 [SAV1] + hpo/114871676 [STK3].
* The complex of 114882862 [SAV1] + hpo/114871676 [STK3] activates wts by phosphorylation.
* Tao activates lic by phosphorylation.
* lic activates 114879935 [P38] by phosphorylation.
* 114879935 [P38] activates Tao.
* Egfr indirectly activates Ras64B/Ras85D/114877070 [MRAS].
* Dsor1 activates rl by phosphorylation.
* The complex of Abi + HSPC300 + Hem + Sra-1 activates Arpc5 group.
* Arp1 group indirectly activates Grd group (Grd, Lcch3, Rdl, 114873403 [GABRA]).
* 114876715 [SHOC2]/114876720 [SHOC2] activates Ras64B/Ras85D/114877070 [MRAS].
* Cad99C binds 114872005 [CDH23].
* 114872005 [CDH23] binds Sans/114876396 [USH1C].
* Sans/114876396 [USH1C] binds Myo61F group (Myo61F, Myo31DF, ck, 114876585 [MYO1], 114878835 [MYO1]).
* 114872005 [CDH23] binds Cad99C.
* Cad99C binds the complex of Lhfpl/114871884 [LHFPL]/114876815 [LHFPL] + 114874600 [TMIE] + 114870920 [TMC]/114882737 [TMC] + Cib2.
* wg group activates the complex of arr + fz2/fz.
* The complex of arr + fz2/fz indirectly activates 114879299 [CTNNB1].
* 114879299 [CTNNB1] activates the complex of 114877554 [TCF7L2] + 114876133 [EP300].
* ds binds ft.
* ft binds 114872411 [AMOTL], 114878600 [MPP5] and 114876332 [RERE].
* stan binds the complex of stan + Vang.
* kug/114870869 [FAT1_3] binds 114876332 [RERE], Abi group (Abi, Hem, Sra-1, HSPC300) and ena.
* Vang activates 114872283 [PRICKLE].
* 114876139 [WNT5]/114880648 [WNT11] activates the complex of stan + fz2/fz.
* The complex of stan + fz2/fz activates the complex of dsh + dgo/114883010 [ANKRD6].
* The complex of dsh + dgo/114883010 [ANKRD6] activates DAAM.
* The complex of dsh + dgo/114883010 [ANKRD6] indirectly activates Rac1/Mtl/114880697 [RAC1].
* DAAM dissociates from Rho1.
* Rho1 indirectly activates bsk.
* Rac1/Mtl/114880697 [RAC1] indirectly activates bsk.

Genes
* 114872005: uncharacterized protein LOC114872005 [K06813]
* p120ctn (114872442): catenin delta-2 isoform X1 [K23491]
* Vav (114880713): protein vav [K05730]
* 114878743: cdc42 homolog [K04393]
* 114879471: cdc42 homolog isoform X1 [K04393]
* Rac1 (114873412): ras-related protein Rac1 [K04392]
* Mtl (114878069): ras-related C3 botulinum toxin substrate 1 [K04392]
* 114880697: ras-like GTP-binding protein RhoL isoform X1 [K04392]
* Rho1 (114879804): ras-like GTP-binding protein Rho1 isoform X1 [K04513]
* 114873649: rho-associated protein kinase 2 [K04514; EC 2.7.11.39]
* 114879299: armadillo segment polarity protein isoform X1 [K02105]
* 114872355: protein Wnt-1-like [K00408]
* 114876139: protein Wnt-5b-like isoform X1 [K00444]
* 114871802: protein Wnt-6-like isoform X1 [K00445]
* 114882874: protein Wnt-7b-like isoform X1 [K00572]
* Wnt10 (114871799): protein Wnt-10a [K01357]
* 114880648: protein Wnt-11b-1-like [K01384]
* wg (114871804): protein Wnt-1 [K03209]
* fz2 (114876847): frizzled-2-like [K02375]
* fz (114874988): frizzled-7-like [K02432]
* arr (114873878): low-density lipoprotein receptor-related protein 6 isoform X1 [K03068]
* dsh (114872547): segment polarity protein dishevelled homolog DVL-3 [K02353]
* 114872947: glycogen synthase kinase-3 beta-like isoform X1 [K03083; EC 2.7.11.26]
* Axn (114881966): axin-2 isoform X1 [K02157]
* 114875758: uncharacterized protein LOC114875758 isoform X1 [K02085]
* 114877554: uncharacterized protein LOC114877554 isoform X1 [K04491]
* 114876133: CREB-binding protein-like isoform X1 [K04498; EC 2.3.1.48]
* alpha-Cat (114877419): catenin alpha isoform X1 [K05691]
* IKKbeta (114871896): inhibitor of nuclear factor kappa-B kinase subunit alpha-like isoform X1 [K04467; EC 2.7.11.10]
* cact (114877652): NF-kappa-B inhibitor cactus [K04734]
* 114882989: nuclear factor NF-kappa-B p105 subunit-like isoform X1 [K02580]
* Rel (114883007): nuclear factor NF-kappa-B p105 subunit-like isoform X1 [K02580]
* kibra (114874236): protein kibra [K16685]
* Mer (114879722): merlin isoform X1 [K16684]
* mats (114880407): MOB kinase activator-like 1 isoform X1 [K06685]
* wts (114871855): serine/threonine-protein kinase Warts [K08791; EC 2.7.11.1]
* hpo (114871568): serine/threonine-protein kinase 3-like isoform X1 [K04412]
* 114871676: serine/threonine-protein kinase 3-like isoform X1 [K04412]
* 114882862: scaffold protein salvador-like isoform X1 [K16686]
* yki (114871570): transcriptional coactivator yorkie-like [K16687]
* 114871578: transcriptional coactivator yorkie-like [K16687]
* scalloped (114877955): transcriptional enhancer factor TEF-1 isoform X1 [K09448]
* jub (114878975): LIM domain-containing protein jub [K16682]
* Arp1 (114871202): actin-5C [K05692]
* 114874110: actin, clone 205-like [K05692]
* 114874111: actin, clone 205-like [K05692]
* 114874112: actin, muscle [K05692]
* 114880789: actin, clone 403-like [K05692]
* cno (114879449): uncharacterized protein LOC114879449 isoform X1 [K05702]
* pyd (114875687): tight junction protein ZO-1 isoform X1 [K05701]
* Vinc (114873116): vinculin isoform X1 [K05700]
* Actn (114875769): alpha-actinin, sarcomeric isoform X1 [K05699]
* RhoGAPp190 (114871775): rho GTPase-activating protein 190 isoform X1 [K05732]
* Egfr (114874001): epidermal growth factor receptor isoform X1 [K04361; EC 2.7.10.1]
* Cad96Ca (114878584): tyrosine kinase receptor Cad96Ca-like isoform X1 [K04362; EC 2.7.10.1]
* Ras85D (114871890): ras-like protein 1 [K07827]
* 114877070: ras-related protein M-Ras-like isoform X1 [K07831]
* Ras64B (114879496): ras-like protein 2 [K07830]
* Dsor1 (114879602): dual specificity mitogen-activated protein kinase kinase dSOR1 [K04368; EC 2.7.12.2]
* rl (114873233): mitogen-activated protein kinase 1 isoform X1 [K04371; EC 2.7.11.24]
* 114876715: leucine-rich repeat protein SHOC-2-like [K19613]
* 114876720: leucine-rich repeat protein soc-2 homolog [K19613]
* 14-3-3zeta (114874524): 14-3-3 protein zeta isoform X1 [K16197]
* 14-3-3epsilon (114877665): 14-3-3 protein epsilon isoform X1 [K06630]
* Hem (114883126): membrane-associated protein Hem [K05750]
* Abi (114876433): abl interactor 2 isoform X1 [K05751]
* Sra-1 (114874747): cytoplasmic FMR1-interacting protein [K05749]
* HSPC300 (114875188): probable protein BRICK1-B [K05752]
* Arp2 (114873576): actin-related protein 2 isoform X1 [K17260]
* Arp3 (114882703): actin-related protein 3 isoform X1 [K18584]
* Arpc1 (114882464): actin-related protein 2/3 complex subunit 1A-A [K05757]
* Arpc2 (114874598): probable actin-related protein 2/3 complex subunit 2 [K05758]
* Arpc3A (114872619): actin-related protein 2/3 complex subunit 3-like isoform X1 [K05756]
* Arpc5 (114880643): actin-related protein 2/3 complex subunit 5-C [K05754]
* Fak (114877622): focal adhesion kinase 1 isoform X1 [K05725; EC 2.7.10.2]
* 114873042: casein kinase I-like [K08957; EC 2.7.11.1]
* 114874433: disintegrin and metalloproteinase domain-containing protein 10-like isoform X1 [K06704; EC 3.4.24.81]
* 114876424: disintegrin and metalloproteinase domain-containing protein 10-like isoform X1 [K06704; EC 3.4.24.81]
* kuz (114883107): disintegrin and metalloproteinase domain-containing protein 10 isoform X1 [K06704; EC 3.4.24.81]
* Psn (114876513): presenilin-1 isoform X1 [K04505; EC 3.4.23.-]
* pen-2 (114874808): gamma-secretase subunit pen-2 [K06170]
* Nct (114874834): nicastrin [K06171]
* aph-1 (114872512): gamma-secretase subunit Aph-1 [K06172]
* 114880936: serine/threonine-protein phosphatase PP1-beta catalytic subunit isoform X1 [K06269; EC 3.1.3.16]
* 114883233: serine/threonine-protein phosphatase alpha-2 isoform [K06269; EC 3.1.3.16]
* 114871988: tyrosine-protein kinase Drl-like isoform X1 [K05128; EC 2.7.10.1]
* dnt (114878894): tyrosine-protein kinase Dnt [K05128; EC 2.7.10.1]
* Tao (114875975): serine/threonine-protein kinase Tao [K04429; EC 2.7.11.1]
* lic (114874246): dual specificity mitogen-activated protein kinase kinase 6 [K04432; EC 2.7.12.2]
* 114879935: mitogen-activated protein kinase p38b-like isoform X1 [K04441; EC 2.7.11.24]
* 114873403: gamma-aminobutyric acid receptor alpha-like [K05175]
* Grd (114877526): gamma-aminobutyric acid receptor alpha-like [K05175]
* Lcch3 (114873402): gamma-aminobutyric acid receptor subunit beta-like isoform X1 [K05181]
* Rdl (114876903): gamma-aminobutyric acid receptor subunit beta isoform X1 [K05181]
* Cad99C (114883104): cadherin-99C isoform X1 [K16500]
* 114876396: uncharacterized protein LOC114876396 [K21877]
* Sans (114874263): Usher syndrome type-1G protein homolog isoform X1 [K21878]
* ck (114878745): myosin-VIIa [K10359]
* Myo61F (114873256): unconventional myosin IC isoform X1 [K10356]
* 114876585: unconventional myosin-Ie-like isoform X1 [K10356]
* Myo31DF (114878506): unconventional myosin ID [K10356]
* 114878835: unconventional myosin-XIX-like isoform X1 [K10356]
* 114871884: LHFPL tetraspan subfamily member 6 protein-like isoform X1 [K23893]
* Lhfpl (114872983): LHFPL tetraspan subfamily member 5 protein [K23893]
* 114876815: LHFPL tetraspan subfamily member 2 protein [K23893]
* 114874600: transmembrane inner ear expressed protein [K23907]
* 114870920: transmembrane channel-like protein 7 [K21988]
* 114882737: transmembrane channel-like protein 3 [K21988]
* Cib2 (114880269): calcium and integrin-binding family member 3 [K23837]
* ds (114877518): protein dachsous [K16507]
* ft (114880286): cadherin-related tumor suppressor [K16669]
* 114872411: angiomotin-like protein 1 isoform X1 [K06104]
* 114878600: uncharacterized protein LOC114878600 isoform X1 [K06091]
* 114876332: arginine-glutamic acid dipeptide repeats protein isoform X1 [K05628]
* 114870869: fat-like cadherin-related tumor suppressor homolog isoform X1 [K16506]
* kug (114883227): fat-like cadherin-related tumor suppressor homolog isoform X4 [K16506]
* ena (114875617): protein enabled isoform X1 [K05746]
* stan (114879690): protocadherin-like wing polarity protein stan isoform X1 [K04600]
* Vang (114883169): vang-like protein 1 [K04510]
* 114872283: prickle planar cell polarity protein 3-like isoform X1 [K04511]
* 114883010: ankyrin repeat domain-containing protein 6-like [K21435]
* dgo (114883013): ankyrin repeat domain-containing protein 6-like [K21435]
* DAAM (114873502): disheveled-associated activator of morphogenesis 1 isoform X1 [K04512]
* bsk (114877625): stress-activated protein kinase JNK [K04440; EC 2.7.11.24]

The pathway described above: Cadherin signaling - Osmia bicornis bicornis (red mason bee)
KEGG pathway obb04519
